L-lysine biosynthesis via DAP pathway in Streptomyces prasinopilosus

Class: Amino-acid biosynthesis. Proteins placed by automatic annotation (unreviewed entries).

Sub-pathway: (S)-tetrahydrodipicolinate from L-aspartate
Step 1 of 4: aspartate kinase (EC 2.7.2.4). Genes: SAMN05216505_10954 (A0A1G6VPE6)
  L-aspartate + ATP = 4-phospho-L-aspartate + ADP [RHEA:23776]
Step 2 of 4: aspartate-semialdehyde dehydrogenase (EC 1.2.1.11). Genes: asd (SAMN05216505_101354, A0A1G6IQL2), asd (SAMN05216505_10955, A0A1G6VPC9)
  L-aspartate 4-semialdehyde + phosphate + NADP(+) = 4-phospho-L-aspartate + NADPH + H(+) [RHEA:24284]
Step 3 of 4: 4-hydroxy-tetrahydrodipicolinate synthase (EC 4.3.3.7). Genes: dapA (SAMN05216505_1011070, A0A1G6KCS5), dapA (SAMN05216505_11891, A0A1G7ALC5)
  L-aspartate 4-semialdehyde + pyruvate = (2S,4S)-4-hydroxy-2,3,4,5-tetrahydrodipicolinate + H2O + H(+) [RHEA:34171]
Step 4 of 4: 4-hydroxy-tetrahydrodipicolinate reductase (EC 1.17.1.8). Genes: dapB (SAMN05216505_11886, A0A1G7AIU6)
  (S)-2,3,4,5-tetrahydrodipicolinate + NAD(+) + H2O = (2S,4S)-4-hydroxy-2,3,4,5-tetrahydrodipicolinate + NADH + H(+) [RHEA:35323]
  (S)-2,3,4,5-tetrahydrodipicolinate + NADP(+) + H2O = (2S,4S)-4-hydroxy-2,3,4,5-tetrahydrodipicolinate + NADPH + H(+) [RHEA:35331]

Sub-pathway: LL-2,6-diaminopimelate from (S)-tetrahydrodipicolinate (succinylase route)
Step 1 of 3: 2,3,4,5-tetrahydropyridine-2,6-dicarboxylate N-succinyltransferase (EC 2.3.1.117). Genes: dapD (SAMN05216505_1011066, A0A1G6KD00)
  (S)-2,3,4,5-tetrahydrodipicolinate + succinyl-CoA + H2O = (S)-2-succinylamino-6-oxoheptanedioate + CoA [RHEA:17325]

Sub-pathway: DL-2,6-diaminopimelate from LL-2,6-diaminopimelate
Step 1 of 1: diaminopimelate epimerase (EC 5.1.1.7). Genes: dapF (SAMN05216505_10840, A0A1G6UZD2)
  (2S,6S)-2,6-diaminopimelate = meso-2,6-diaminopimelate [RHEA:15393]

Sub-pathway: L-lysine from DL-2,6-diaminopimelate
Step 1 of 1: diaminopimelate decarboxylase (EC 4.1.1.20). Genes: lysA (SAMN05216505_110149, A0A1G6WLC2)
  meso-2,6-diaminopimelate + H(+) = L-lysine + CO2 [RHEA:15101]
